A KEGG organism pathway
Organism: Staphylococcus sp. AntiMn-1 (Prokaryotes > Bacteria > Bacilli > Staphylococcus)
Derived from the reference map by orthology, which does not show that the pathway is active here.
Only part of this genome's gene assignments is listed here.

## Genes
* AOB58_669: polyribonucleotide nucleotidyltransferase [K00962; EC 2.7.7.8]
* AOB58_1813: replicative DNA helicase [K02314; EC 5.6.2.3]
* AOB58_378: DNA primase [K02316; EC 2.7.7.101]
* AOB58_257: DNA polymerase I [K02335; EC 2.7.7.7]
* AOB58_246: DNA polymerase III subunit alpha [K02337; EC 2.7.7.7]
* AOB58_1799: DNA polymerase III subunit beta [K02338; EC 2.7.7.7]
* AOB58_354: DNA polymerase III subunit delta [K02340; EC 2.7.7.7]
* AOB58_1554: DNA polymerase III subunit delta' [K02341; EC 2.7.7.7]
* AOB58_84: DNA polymerase III subunit epsilon [K02342; EC 2.7.7.7]
* AOB58_1563: DNA polymerase III subunit gamma/tau [K02343; EC 2.7.7.7]
* AOB58_2506: DNA topoisomerase III [K03169; EC 5.6.2.1]
* AOB58_262: replication initiation and membrane attachment protein [K03346]
* AOB58_592: DNA repair protein SbcC/Rad50 [K03546]
* AOB58_593: DNA repair protein SbcD/Mre11 [K03547]
* AOB58_301: holliday junction DNA helicase RuvB [K03551; EC 5.6.2.4]
* AOB58_656: recombination protein RecA [K03553]
* AOB58_103: regulatory protein [K03565]
* AOB58_324: exodeoxyribonuclease V alpha subunit [K03581; EC 3.1.11.5]
* AOB58_374: DNA repair protein RecO (recombination protein O) [K03584]
* AOB58_1801: DNA replication and repair protein RecF [K03629]
* AOB58_421: DNA repair protein RecN (Recombination protein N) [K03631]
* AOB58_721: ATP-dependent DNA helicase RecG [K03655; EC 5.6.2.4]
* AOB58_74: ATP-dependent DNA helicase UvrD/PcrA/SRS2 [K03657; EC 5.6.2.4]
* AOB58_483: recombination protein U [K03700]
* AOB58_681: DNA polymerase III subunit alpha, Gram-positive type [K03763; EC 2.7.7.7]
* AOB58_805: primosomal protein N' (replication factor Y) (superfamily II helicase) [K04066; EC 5.6.2.4]
* AOB58_1561: recombination protein RecR [K06187]
* AOB58_307: single-stranded-DNA-specific exonuclease [K07462; EC 3.1.-.-]
* AOB58_263: primosomal protein DnaI [K11144]
* AOB58_1021: ATP-dependent helicase/nuclease subunit A [K16898; EC 5.6.2.4, 3.1.-.-]
* AOB58_1022: ATP-dependent helicase/nuclease subunit B [K16899; EC 5.6.2.4, 3.1.-.-]

Name of this pathway: Homologous recombination - Staphylococcus sp. AntiMn-1
KEGG pathway stap03440
Class: Genetic Information Processing > Replication and repair
